Organism: Pseudoselenomonas caprae. Proteins placed by automatic annotation (unreviewed entries).

Member: 3-deoxy-8-phosphooctulonate synthase (EC 2.5.1.55). Genes: kdsA (FZ041_00135, A0A5D6WSL7)
  D-arabinose 5-phosphate + phosphoenolpyruvate + H2O = 3-deoxy-alpha-D-manno-2-octulosonate-8-phosphate + phosphate [RHEA:14053]

Pathway: lipopolysaccharide biosynthesis (bacterial outer membrane biogenesis) in Pseudoselenomonas caprae.
